Organism: Mesorhizobium sanjuanii. Proteins placed by automatic annotation (unreviewed entries).

Sub-pathway: (S)-malate from isocitrate
Step 2 of 2: malate synthase (EC 2.3.3.9). Genes: glcB (CN311_30565, A0A2A6F7B0)
  glyoxylate + acetyl-CoA + H2O = (S)-malate + CoA + H(+) [RHEA:18181]

Pathway: glyoxylate cycle (carbohydrate metabolism) in Mesorhizobium sanjuanii.
